Methane metabolism - Jatrophihabitans sp. GAS493
KEGG pathway jat00680
Organism: Jatrophihabitans sp. GAS493 (Prokaryotes > Bacteria > Actinomycetota > Jatrophihabitans)
Genes are placed on KEGG's reference pathway by orthology. The organism may not use every step.
Only part of this genome's gene assignments is listed here.
Class: Metabolism > Energy metabolism

[Reactions]
(2S)-Lactyl-2-diphospho-5'-guanosine + 7,8-Didemethyl-8-hydroxy-5-deazariboflavin => Coenzyme F420-0. 7,8-Didemethyl-8-hydroxy-5-deazariboflavin + (2S)-Lactyl-2-diphospho-5'-guanosine <=> Coenzyme F420-0 + GMP (R09398, EC 2.7.8.28). Catalysed by LPPG:FO 2-phospho-L-lactate transferase: SAMN05892883_2327.
Enolpyruvoyl-2-diphospho-5'-guanosine + 7,8-Didemethyl-8-hydroxy-5-deazariboflavin => Dehydro coenzyme F420-0. Enolpyruvoyl-2-diphospho-5'-guanosine + 7,8-Didemethyl-8-hydroxy-5-deazariboflavin <=> GMP + Dehydro coenzyme F420-0 (R12648, EC 2.7.8.28). Catalysed by LPPG:FO 2-phospho-L-lactate transferase: SAMN05892883_2327.
